# Starch and sucrose metabolism - Natronorubrum daqingense
KEGG pathway hda00500
Organism: Natronorubrum daqingense (Prokaryotes > Archaea > Methanobacteriota > Natronorubrum)
Derived from the reference map by orthology, which does not show that the pathway is active here.
Class: Metabolism > Carbohydrate metabolism

[Reactions]
- D-Glucose 1-phosphate <=> D-Glucose 6-phosphate (R08639, EC 5.4.2.2). Catalysed by phosphomannomutase / phosphoglucomutase: BB347_14320.
- D-Glucose => D-Glucose 6-phosphate. ATP + D-Glucose <=> ADP + D-Glucose 6-phosphate (R00299, EC 2.7.1.2). Catalysed by glucokinase: BB347_10270.
- D-Glucose 6-phosphate <=> D-Fructose 6-phosphate (R00771, EC 5.3.1.9). Catalysed by glucose-6-phosphate isomerase: BB347_00810.
- UDP-glucose + D-Glucose 6-phosphate => alpha,alpha'-Trehalose 6-phosphate. UDP-glucose + alpha-D-Glucose 6-phosphate <=> UDP + alpha,alpha'-Trehalose 6-phosphate (R02737, EC 2.4.1.15). Catalysed by trehalose 6-phosphate synthase: BB347_16795.
- alpha,alpha'-Trehalose 6-phosphate => alpha,alpha-Trehalose. alpha,alpha'-Trehalose 6-phosphate + H2O <=> alpha,alpha-Trehalose + Orthophosphate (R02778, EC 3.1.3.12). Catalysed by trehalose 6-phosphate phosphatase: BB347_16790.
